A KEGG organism pathway
Organism: Bacillus halotolerans (Prokaryotes > Bacteria > Bacilli > Bacillus)
Derived from the reference map by orthology, which does not show that the pathway is active here.
Only part of this genome's gene assignments is listed here.

## Genes
* DIC78_02745: DNA ligase D [K01971; EC 6.5.1.1]

This pathway is Non-homologous end-joining - Bacillus halotolerans.
KEGG pathway bht03450
Class: Genetic Information Processing > Replication and repair

Nonhomologous end joining (NHEJ) eliminates DNA double-strand breaks (DSBs) by direct ligation. NHEJ involves binding of the KU heterodimer to double-stranded DNA ends, recruitment of DNA-PKcs (MRX complex in yeast), processing of ends, and recruitment of the DNA ligase IV (LIG4)-XRCC4 complex, which brings about ligation. A recent study shows that bacteria accomplish NHEJ using just two proteins (Ku and DNA ligase), whereas eukaryotes require many factors. NHEJ repairs DSBs at all stages of the cell cycle, bringing about the ligation of two DNA DSBs without the need for sequence homology, and so is error-prone.
